# Providencia stuartii P14

Carbohydrate-active enzymes of this genome, by CAZy family (locus or protein name [GenBank protein]).
Taxonomy ID: 588
Lineage: cellular organisms; Bacteria; Pseudomonadati; Pseudomonadota; Gammaproteobacteria; Enterobacterales; Morganellaceae; Providencia
Glycoside Hydrolases (GH) in 30 proteins; GlycosylTransferases (GT) in 36 proteins; Carbohydrate Esterases (CE) in 3 proteins; Auxiliary Activitys (AA) in 4 proteins; Carbohydrate-Binding Modules (CBM) in 4 proteins

GH1
  M8G38_14060 [UQZ10900.1]
  M8G38_05980 (AscB) [UQZ13110.1]
GH3
  M8G38_19805 [UQZ11926.1]
  M8G38_08830 (NagZ) [UQZ13634.1]
GH4
  M8G38_15980 [UQZ11248.1]
GH6
  M8G38_08405 [UQZ13557.1]
GH15
  M8G38_00885 [UQZ12179.1]
GH18
  M8G38_12620 [UQZ10650.1]
  M8G38_13290 [UQZ10768.1]
  M8G38_06315 [UQZ13173.1]
GH19
  M8G38_15535 [UQZ11177.1]
GH20
  M8G38_14535 [UQZ10990.1]
  M8G38_05290 [UQZ12983.1]
GH23
  M8G38_03160 (SltY) [UQZ12601.1]
  M8G38_04420 (MltC) [UQZ12836.1]
  M8G38_12270 [UQZ10583.1]
  M8G38_07380 (MltF) [UQZ13850.1]
GH23+CBM50+CBM50
  M8G38_03785 (MltD) [UQZ12723.1]
GH24
  M8G38_10870 [UQZ10325.1]
GH32
  M8G38_05355 [UQZ12994.1]
GH65
  M8G38_04880 [UQZ12915.1]
GH73
  M8G38_02250 [UQZ12436.1]
  M8G38_13505 (FlgJ) [UQZ10803.1]
GH102
  M8G38_16565 (MltA) [UQZ11359.1]
GH103
  M8G38_11170 [UQZ13881.1]
GHnc
  M8G38_10440 [UQZ10245.1]
  M8G38_21285 [UQZ14044.1]
  M8G38_21905 [UQZ14211.1]
  M8G38_08790 (MltG) [UQZ13626.1]
GT2
  M8G38_02860 [UQZ12547.1]
  M8G38_04365 [UQZ12827.1]
  M8G38_04355 [UQZ12825.1]
  M8G38_04105 (BcsA) [UQZ12783.1]
  M8G38_04325 [UQZ12822.1]
  M8G38_12175 (ArnC) [UQZ10566.1]
GT4
  M8G38_20055 [UQZ11972.1]
  M8G38_19870 [UQZ11939.1]
  M8G38_20030 [UQZ11967.1]
  M8G38_04350 [UQZ12824.1]
  M8G38_19875 [UQZ11940.1]
GT5
  M8G38_01020 (GlgA) [UQZ12205.1]
GT8
  M8G38_20045 (WaaO) [UQZ11970.1]
  M8G38_20035 [UQZ11968.1]
  M8G38_20025 [UQZ11966.1]
GT9
  M8G38_16165 (fragment) [UQZ11282.1]
  M8G38_19980 (RfaF) [UQZ11957.1]
  M8G38_20060 (RfaQ) [UQZ11973.1]
  M8G38_19985 (RfaC) [UQZ11958.1]
GT19
  M8G38_16040 (LpxB) [UQZ11258.1]
GT26
  M8G38_19060 (RffM) [UQZ11805.1]
GT28
  M8G38_06465 (MurG) [UQZ13202.1]
GT30
  M8G38_20005 (WaaA) [UQZ11962.1]
GT35
  M8G38_06135 (GlgP) [UQZ13138.1]
GT51
  M8G38_05580 (MrcB) [UQZ13038.1]
  M8G38_17180 (MtgA) [UQZ11465.1]
  M8G38_00455 (MrcA) [UQZ12100.1]
  M8G38_07505 (PbpC) [UQZ13396.1]
GT56
  M8G38_19070 [UQZ11807.1]
GT83
  M8G38_12160 (ArnT) [UQZ10563.1]
  M8G38_02300 (ArnT) [UQZ12446.1]
GT119
  M8G38_06460 (FtsW) [UQZ13201.1]
  M8G38_15780 (MrdB) [UQZ11215.1]
GT120
  M8G38_19065 (WzyE) [UQZ11806.1]
GT121
  M8G38_20040 (RfaL) [UQZ11969.1]
  M8G38_20020 [UQZ11965.1]
CE9
  M8G38_01645 (NagA) [UQZ12326.1]
  M8G38_15570 (NagA) [UQZ11182.1]
CE11
  M8G38_06495 (LpxC) [UQZ13208.1]
AA10
  M8G38_10055 [UQZ10175.1]
  M8G38_12595 [UQZ10645.1]
  M8G38_11635 [UQZ13884.1]
  M8G38_06310 [UQZ13172.1]
CBM48+GH13
  M8G38_01025 (GlgB) [UQZ12206.1]
CBM50
  M8G38_04945 (NlpD) [UQZ12927.1]
  M8G38_11290 (MepM) [UQZ10404.1]